Cobalamine/B12 biosynthesis in Haladaptatus halobius PSR5

Genome GCF_020618475.1 (Euryarchaeota); 19 of 24 orthologous groups present.

- CysG, Uroporphyrinogen-III C-methyltransferase (COG0007; EC 2.1.1.107): LIW51_RS08840 (WP_227373670.1, 275 aa), LIW51_RS35075 (WP_227380167.1, 337 aa)
  uroporphyrinogen III + 2 S-adenosyl-L-methionine = precorrin-2 + 2 S-adenosyl-L-homocysteine + H(+)
- CobF, Precorrin-2 methylase (COG2243; EC 2.1.1.130): LIW51_RS34975 (WP_227380148.1, 287 aa)
  precorrin-2 + S-adenosyl-L-methionine = precorrin-3A + S-adenosyl-L-homocysteine + H(+)
- CobJ, Precorrin-3B methylase (COG1010; EC 2.1.1.131): LIW51_RS34990 (WP_227380151.1, 300 aa), LIW51_RS34995 (WP_227380152.1, 358 aa)
  precorrin-3B + S-adenosyl-L-methionine = precorrin-4 + S-adenosyl-L-homocysteine + 3 H(+)
- CobM, Precorrin-4 methylase (COG2875; EC 2.1.1.133;EC 2.1.1.271): LIW51_RS34980 (WP_227380149.1, 288 aa)
  precorrin-4 + S-adenosyl-L-methionine = precorrin-5 + S-adenosyl-L-homocysteine; Co-precorrin-4 + S-adenosyl-L-methionine = Co-precorrin-5A + S-adenosyl-L-homocysteine + H(+)
- CobL, Precorrin-6B methylase 1 (COG2241; EC 2.1.1.132): LIW51_RS35060 (WP_227380164.1, 251 aa)
  precorrin-6B + 2 S-adenosyl-L-methionine = precorrin-8X + 2 S-adenosyl-L-homocysteine + CO2 + 3 H(+)
- CobL, Precorrin-6B methylase 2 (COG2242; EC 2.1.1.132): LIW51_RS30300 (WP_227379250.1, 270 aa), LIW51_RS34970 (WP_227380147.1, 189 aa)
  precorrin-6B + 2 S-adenosyl-L-methionine = precorrin-8X + 2 S-adenosyl-L-homocysteine + CO2 + 3 H(+)
- CobH, Precorrin-8X methylmutase CbiC/CobH (COG2082; EC 5.4.99.61): LIW51_RS35055 (WP_227380163.1, 255 aa)
  precorrin-8X + 3 H(+) = hydrogenobyrinate
- CobB, Cobyrinic acid a,c-diamide synthase (COG1797; EC 6.3.5.9;EC6.3.5.11): LIW51_RS25755 (WP_227378979.1, 432 aa), LIW51_RS35085 (WP_227380169.1, 432 aa)
  hydrogenobyrinate + 2 L-glutamine + 2 ATP + 2 H2O = hydrogenobyrinate a,c-diamide + 2 L-glutamate + 2 ADP + 2 phosphate + 2 H(+); cob(II)yrinate + 2 L-glutamine + 2 ATP + 2 H2O = cob(II)yrinate a,c diamide + 2 L-glutamate + 2 ADP + 2 phosphate + 2 H(+)
- CobN, Cobalamin biosynthesis protein CobN, Mg-chelatase (COG1429; EC 6.6.1.2): LIW51_RS35050 (WP_227380162.1, 1293 aa)
  hydrogenobyrinate a,c-diamide + Co(2+) + ATP + H2O = cob(II)yrinate a,c diamide + ADP + phosphate + 5 H(+)
- BtuR, ATP:corrinoid adenosyltransferase (COG2109; EC 2.5.1.17): LIW51_RS25750 (WP_227378978.1, 235 aa)
  (1) 2 cob(II)alamin + reduced [electron-transfer flavoprotein] + 2 ATP = 2 adenosylcob(III)alamin + 2 triphosphate + oxidized [electron-transfer flavoprotein] + 3 H(+). (2) 2 cob(II)yrinate a,c diamide + reduced [electron-transfer flavoprotein] + 2 ATP = 2 adenosylcob(III)yrinate a,c-diamide + 2 triphosphate + oxidized [electron-transfer flavoprotein] + 3 H(+)
- PduO, Cob(II)alamin adenosyltransferase (COG2096; EC 2.5.1.17): LIW51_RS11295 (WP_227374233.1, 177 aa)
  (1) 2 cob(II)alamin + reduced [electron-transfer flavoprotein] + 2 ATP = 2 adenosylcob(III)alamin + 2 triphosphate + oxidized [electron-transfer flavoprotein] + 3 H(+). (2) 2 cob(II)yrinate a,c diamide + reduced [electron-transfer flavoprotein] + 2 ATP = 2 adenosylcob(III)yrinate a,c-diamide + 2 triphosphate + oxidized [electron-transfer flavoprotein] + 3 H(+)
- CobQ, Cobyric acid synthase (COG1492; EC 6.3.5.10): LIW51_RS25745 (WP_227378977.1, 500 aa)
  adenosylcob(III)yrinate a,c-diamide + 4 L-glutamine + 4 ATP + 4 H2O = adenosylcob(III)yrate + 4 L-glutamate + 4 ADP + 4 phosphate + 4 H(+)
- CbiB, Cobalamin biosynthesis protein CobD/CbiB (COG1270; EC 6.3.1.10): LIW51_RS25790 (WP_227378984.1, 300 aa)
  (1) (R)-1-aminopropan-2-yl phosphate + adenosylcob(III)yrate + ATP = adenosylcob(III)inamide phosphate + ADP + phosphate + H(+). (2) (R)-1-aminopropan-2-ol + adenosylcob(III)yrate + ATP = adenosylcob(III)inamide + ADP + phosphate + H(+)
- CobY, GTP:adenosylcobinamide-phosphate guanylyltransferase (COG2266; EC 2.7.7.62): LIW51_RS25780 (WP_227379006.1, 181 aa)
  adenosylcob(III)inamide phosphate + GTP + H(+) = adenosylcob(III)inamide-GDP + diphosphate
- CobS, Cobalamin synthase CobS (adenosylcobinamide-GDP ribazoletransferase) (COG0368; EC 2.7.8.26): LIW51_RS25785 (WP_227378983.1, 246 aa)
  (1) alpha-ribazole + adenosylcob(III)inamide-GDP = adenosylcob(III)alamin + GMP + H(+). (2) alpha-ribazole 5'-phosphate + adenosylcob(III)inamide-GDP = adenosylcob(III)alamin 5'-phosphate + GMP + H(+)
- SirB, Sirohydrochlorin ferrochelatase (COG2138; EC 4.99.1.3): LIW51_RS35010 (WP_227380155.1, 408 aa), LIW51_RS35065 (WP_227380165.1, 261 aa)
  (1) Co-sirohydrochlorin + 2 H(+) = sirohydrochlorin + Co(2+). (2) Co-precorrin-2 + 3 H(+) = precorrin-2 + Co(2+)
- CbiG, Cobalt-precorrin 5A hydrolase (COG2073; EC 3.7.1.12): LIW51_RS34985 (WP_227380150.1, 326 aa)
  Co-precorrin-5A + H2O = Co-precorrin-5B + acetaldehyde + H(+)
- CobT, NaMN:DMB phosphoribosyltransferase (COG2038; EC 2.4.2.21): LIW51_RS25775 (WP_227378982.1, 333 aa), LIW51_RS35080 (WP_255767702.1, 349 aa)
  5,6-dimethylbenzimidazole + nicotinate beta-D-ribonucleotide = alpha-ribazole 5'-phosphate + nicotinate + H(+)
- CbiZ, Adenosylcobinamide hydrolase (COG1865; EC 3.5.1.90): LIW51_RS25765 (WP_303659921.1, 245 aa)
  adenosylcob(III)inamide + H2O = (R)-1-aminopropan-2-ol + adenosylcob(III)yrate
Not found in this genome: CobK (COG2099), CobT2 (COG4547), CobU (COG2087), CbiK (COG4822), CbiD (COG1903)
